# Med15
Organism: Mus musculus (translated from human by orthology)
Identifier: Q924H2
Protein name: Mediator of RNA polymerase II transcription subunit 15

Regulation collected from pathway and interaction resources:
1. Trim11 (E3 ubiquitin-protein ligase TRIM11) inhibits Med15 [HPRD, SPIKE, Wang; PMID 16904669]
2. Ar (Androgen receptor) regulates transcription of Med15 [HTRIdb; PMID 20610535]
3. Foxp3 (Forkhead box protein P3) regulates transcription of Med15 [HTRIdb; PMID 20554955]
4. Binding partners, no direction known: Atp5f1c [HPRD, SPIKE; PMID 16169070, 16713569]; Atxn1 [HPRD, SPIKE; PMID 16713569]; Cdk19 [HINT, SPIKE; PMID 32707033, 33961781, 17145710]; Fhl3 [HPRD, SPIKE; PMID 16189514, 16713569]; Med10 [HINT, SPIKE; PMID 15175163, 24882805, 33961781, 17145710]; Med14 [HINT, SPIKE; PMID 24882805, 33707221, 33958484, 35271311, 36201575, 17145710]; Med26 [HINT, SPIKE; PMID 15175163, 21729782, 17145710]; Med29 [HINT, SPIKE; PMID 15175163, 33707221, 33958484, 33961781, 35271311, 36201575, 17145710]; Med9 [HINT, SPIKE; PMID 15175163, 35271311, 17145710]; Mllt6 [HPRD, SPIKE; PMID 16189514, 16713569]; Plscr1 [HPRD, SPIKE; PMID 16189514, 16713569]; Smad2 [HPRD, SPIKE; PMID 12167862]; Smad3 [HPRD, SPIKE; PMID 12167862]; Smad4 [DOMINO, SPIKE; PMID 12167862]; Srebf1 [DIP, HINT, IntAct, Lit-BM-17; PMID 16799563, 10235267, 11834832, 20534441]; Ubc [HPRD, SPIKE; PMID 16904669]; Wwtr1 [NetPath, SPIKE; PMID 18568018]